Wybutosine-tRNA(Phe) biosynthesis in Panurus biarmicus

Class: tRNA modification. Proteins placed by automatic annotation (unreviewed entries).

Member: tRNA(Phe) 7-[(3-amino-3-carboxypropyl)-4-demethylwyosine(37)-N(4)]-methyltransferase (EC 2.1.1.282). Genes: Tyw3 (PANBIA_R00841, A0A7K6MH57)
  4-demethyl-7-[(3S)-3-amino-3-carboxypropyl]wyosine(37) in tRNA(Phe) + S-adenosyl-L-methionine = 7-[(3S)-3-amino-3-carboxypropyl]wyosine(37) in tRNA(Phe) + S-adenosyl-L-homocysteine + H(+) [RHEA:36635]
Member: tRNA(Phe) {7-[3-amino-3-(methoxycarbonyl)propyl]wyosine(37)-N}-methoxycarbonyltransferase (EC 2.3.1.231); tRNA(Phe) [7-(3-amino-3-carboxypropyl)wyosine(37)-O]-methyltransferase (EC 2.1.1.290). Genes: Lcmt2 (PANBIA_R01174, A0A7K6MRP0)
  7-[(3S)-(3-amino-3-methoxycarbonyl)propyl]wyosine(37) in tRNA(Phe) + S-adenosyl-L-methionine + CO2 = wybutosine(37) in tRNA(Phe) + S-adenosyl-L-homocysteine + 2 H(+) [RHEA:37119]
  7-[(3S)-3-amino-3-carboxypropyl]wyosine(37) in tRNA(Phe) + S-adenosyl-L-methionine = 7-[(3S)-(3-amino-3-methoxycarbonyl)propyl]wyosine(37) in tRNA(Phe) + S-adenosyl-L-homocysteine [RHEA:36903]
